7-cyano-7-deazaguanine biosynthesis in Bordetella genomosp. 8

Class: Purine metabolism. Proteins placed by automatic annotation (unreviewed entries).

Member: 6-carboxytetrahydropterin synthase (EC 4.1.2.50). Genes: CAL12_16005 (A0A1W6YM31)
  7,8-dihydroneopterin 3'-triphosphate + H2O = 6-carboxy-5,6,7,8-tetrahydropterin + triphosphate + acetaldehyde + 2 H(+) [RHEA:27966]
Member: 7-carboxy-7-deazaguanine synthase (EC 4.3.99.3). Genes: queE (CAL12_16000, A0A1W6YMK5)
  6-carboxy-5,6,7,8-tetrahydropterin + H(+) = 7-carboxy-7-carbaguanine + NH4(+) [RHEA:27974]
Member: 7-cyano-7-deazaguanine synthase (EC 6.3.4.20). Genes: queC (CAL12_01880, A0A1W6YGN7)
  7-carboxy-7-carbaguanine + NH4(+) + 2 ATP = 7-cyano-7-carbaguanine + 2 AMP + 2 diphosphate + 2 H(+) [RHEA:27982]
